# Ether lipid metabolism - Xanthomonas hydrangeae
KEGG pathway xhd00565
Organism: Xanthomonas hydrangeae (Prokaryotes > Bacteria > other Gammaproteobacteria > Xanthomonas)
The steps and any description are KEGG's general ones. This genome's genes are matched to them by orthology.
Class: Metabolism > Lipid metabolism

Reactions
- O-1-Alk-1-enyl-2-acyl-sn-glycero-3-phosphoethanolamine => 1-(1-Alkenyl)-sn-glycero-3-phosphoethanolamine. O-1-Alk-1-enyl-2-acyl-sn-glycero-3-phosphoethanolamine + H2O <=> 1-(1-Alkenyl)-sn-glycero-3-phosphoethanolamine + Carboxylate (R07379, EC 3.1.1.4). Catalysed by phospholipase A1/A2: LMG31886_28460.
- O-1-Alk-1-enyl-2-acyl-sn-glycero-3-phosphoethanolamine => 1-Alkenyl-2-acylglycerol. O-1-Alk-1-enyl-2-acyl-sn-glycero-3-phosphoethanolamine + H2O <=> 1-Alkenyl-2-acylglycerol + Ethanolamine phosphate (R07381, EC 3.1.4.3). Catalysed by phospholipase C: plcN_1 (LMG31886_11880), plcN_2 (LMG31886_33200).
- 1-Radyl-2-acyl-sn-glycero-3-phosphocholine => 1-Organyl-2-lyso-sn-glycero-3-phosphocholine. 1-Radyl-2-acyl-sn-glycero-3-phosphocholine + H2O <=> 1-Organyl-2-lyso-sn-glycero-3-phosphocholine + Carboxylate (R07387, EC 3.1.1.4). Catalysed by phospholipase A1/A2: LMG31886_28460.
